A KEGG organism pathway
Organism: Siansivirga zeaxanthinifaciens (Prokaryotes > Bacteria > Bacteroidota > Siansivirga)
Projected from a reference pathway through KEGG orthologs, so not all of it need apply to this organism.
Only part of this genome's gene assignments is listed here.

[Reaction sequence 1]
(1) 5-Phospho-alpha-D-ribose 1-diphosphate <=> 1-(5-Phospho-D-ribosyl)-ATP. 1-(5-Phospho-D-ribosyl)-ATP + Diphosphate <=> ATP + 5-Phospho-alpha-D-ribose 1-diphosphate (R01071, EC 2.4.2.17). Catalysed by ATP phosphoribosyltransferase: AW14_12005.
(2) 1-(5-Phospho-D-ribosyl)-ATP => Phosphoribosyl-AMP. 1-(5-Phospho-D-ribosyl)-ATP + H2O <=> Phosphoribosyl-AMP + Diphosphate (R04035, EC 3.6.1.31). Catalysed by phosphoribosyl-AMP cyclohydrolase / phosphoribosyl-ATP pyrophosphohydrolase: AW14_11970.
(3) Phosphoribosyl-AMP => 5-(5-Phospho-D-ribosylaminoformimino)-1-(5-phosphoribosyl)-imidazole-4-carboxamide. Phosphoribosyl-AMP + H2O <=> 5-(5-Phospho-D-ribosylaminoformimino)-1-(5-phosphoribosyl)-imidazole-4-carboxamide (R04037, EC 3.5.4.19). Catalysed by phosphoribosyl-AMP cyclohydrolase / phosphoribosyl-ATP pyrophosphohydrolase: AW14_11970.
(4) 5-(5-Phospho-D-ribosylaminoformimino)-1-(5-phosphoribosyl)-imidazole-4-carboxamide <=> N-(5'-Phospho-D-1'-ribulosylformimino)-5-amino-1-(5''-phospho-D-ribosyl)-4-imidazolecarboxamide (R04640, EC 5.3.1.16). Catalysed by phosphoribosylformimino-5-aminoimidazole carboxamide ribotide isomerase: AW14_11980.
(5) N-(5'-Phospho-D-1'-ribulosylformimino)-5-amino-1-(5''-phospho-D-ribosyl)-4-imidazolecarboxamide => D-erythro-1-(Imidazol-4-yl)glycerol 3-phosphate. N-(5'-Phospho-D-1'-ribulosylformimino)-5-amino-1-(5''-phospho-D-ribosyl)-4-imidazolecarboxamide + L-Glutamine <=> D-erythro-1-(Imidazol-4-yl)glycerol 3-phosphate + 1-(5'-Phosphoribosyl)-5-amino-4-imidazolecarboxamide + L-Glutamate (R04558, EC 4.3.2.10). Catalysed by imidazole glycerol-phosphate synthase subunit HisF: AW14_11975; imidazole glycerol-phosphate synthase subunit HisH: AW14_11985.
(6) D-erythro-1-(Imidazol-4-yl)glycerol 3-phosphate => 3-(Imidazol-4-yl)-2-oxopropyl phosphate. D-erythro-1-(Imidazol-4-yl)glycerol 3-phosphate <=> 3-(Imidazol-4-yl)-2-oxopropyl phosphate + H2O (R03457, EC 4.2.1.19). Catalysed by imidazoleglycerol-phosphate dehydratase / histidinol-phosphatase: AW14_11990.
(7) 3-(Imidazol-4-yl)-2-oxopropyl phosphate <=> L-Histidinol phosphate. L-Histidinol phosphate + 2-Oxoglutarate <=> 3-(Imidazol-4-yl)-2-oxopropyl phosphate + L-Glutamate (R03243, EC 2.6.1.9). Catalysed by histidinol-phosphate aminotransferase: AW14_11770, AW14_11995.
(8) L-Histidinol phosphate => L-Histidinol. L-Histidinol phosphate + H2O <=> L-Histidinol + Orthophosphate (R03013, EC 3.1.3.15). Catalysed by imidazoleglycerol-phosphate dehydratase / histidinol-phosphatase: AW14_11990.
(9) L-Histidinol => L-Histidinal. L-Histidinol + NAD+ <=> L-Histidinal + NADH + H+ (R03012, EC 1.1.1.23). Catalysed by histidinol dehydrogenase: AW14_12000.
(10) L-Histidinal => L-Histidine. L-Histidinal + H2O + NAD+ <=> L-Histidine + NADH + H+ (R01163, EC 1.1.1.23). Catalysed by histidinol dehydrogenase: AW14_12000.

[Reaction sequence 2]
(1) L-Histidine => Urocanate. L-Histidine <=> Urocanate + Ammonia (R01168, EC 4.3.1.3). Catalysed by histidine ammonia-lyase: AW14_07590.
(2) Urocanate => 4-Imidazolone-5-propanoate. 4-Imidazolone-5-propanoate <=> Urocanate + H2O (R02914, EC 4.2.1.49). Catalysed by urocanate hydratase: AW14_07595.
(3) 4-Imidazolone-5-propanoate => N-Formimino-L-glutamate. 4-Imidazolone-5-propanoate + H2O <=> N-Formimino-L-glutamate (R02288, EC 3.5.2.7). Catalysed by imidazolonepropionase: AW14_07600.
(4) N-Formimino-L-glutamate => N-Formyl-L-glutamate. N-Formimino-L-glutamate + H2O <=> N-Formyl-L-glutamate + Ammonia (R02286, EC 3.5.3.13). Catalysed by formimidoylglutamate deiminase: AW14_00710.
(5) N-Formyl-L-glutamate => L-Glutamate. N-Formyl-L-glutamate + H2O <=> Formate + L-Glutamate (R00525, EC 3.5.1.68). Catalysed by N-formylglutamate deformylase: AW14_00705.
- Alternative to steps 4-5: N-Formimino-L-glutamate => L-Glutamate. N-Formimino-L-glutamate + H2O <=> L-Glutamate + Formamide (R02285, EC 3.5.3.8). Catalysed by formiminoglutamase: AW14_06460.

The pathway described above: Histidine metabolism - Siansivirga zeaxanthinifaciens
KEGG pathway sze00340
Class: Metabolism > Amino acid metabolism

[Modules complete in this genome]
- Histidine biosynthesis, PRPP => histidine (M00026)
- Histidine degradation, histidine => N-formiminoglutamate => glutamate (M00045)
